Lipopolysaccharide biosynthesis - Glaesserella sp. 15-184
KEGG pathway gle00540
Organism: Glaesserella sp. 15-184 (Prokaryotes > Bacteria > other Gammaproteobacteria > Glaesserella)
The steps and any description are KEGG's general ones. This genome's genes are matched to them by orthology.
Only part of this genome's gene assignments is listed here.
Class: Metabolism > Glycan biosynthesis and metabolism

[KDO2-lipid A biosynthesis, Raetz pathway, LpxL-LpxM type (module M00060, complete in this genome)]
1) UDP-N-acetyl-alpha-D-glucosamine => UDP-3-O-(3-hydroxytetradecanoyl)-N-acetylglucosamine. (3R)-3-Hydroxytetradecanoyl-[acyl-carrier protein] + UDP-N-acetyl-alpha-D-glucosamine <=> Acyl-carrier protein + UDP-3-O-(3-hydroxytetradecanoyl)-N-acetylglucosamine (R04567, EC 2.3.1.129). Catalysed by UDP-N-acetylglucosamine acyltransferase: CJD39_01690.
2) UDP-3-O-(3-hydroxytetradecanoyl)-N-acetylglucosamine => UDP-3-O-(3-hydroxytetradecanoyl)-D-glucosamine. UDP-3-O-(3-hydroxytetradecanoyl)-N-acetylglucosamine + H2O <=> UDP-3-O-(3-hydroxytetradecanoyl)-D-glucosamine + Acetate (R04587, EC 3.5.1.108). Catalysed by UDP-3-O-[3-hydroxymyristoyl] N-acetylglucosamine deacetylase: lpxC (CJD39_06580).
3) UDP-3-O-(3-hydroxytetradecanoyl)-D-glucosamine => UDP-2,3-bis(3-hydroxytetradecanoyl)glucosamine. UDP-3-O-(3-hydroxytetradecanoyl)-D-glucosamine + (3R)-3-Hydroxytetradecanoyl-[acyl-carrier protein] <=> UDP-2,3-bis(3-hydroxytetradecanoyl)glucosamine + Acyl-carrier protein (R04550, EC 2.3.1.191). Catalysed by UDP-3-O-[3-hydroxymyristoyl] glucosamine N-acyltransferase: lpxD (CJD39_01680).
4) UDP-2,3-bis(3-hydroxytetradecanoyl)glucosamine => Lipid X. UDP-2,3-bis(3-hydroxytetradecanoyl)glucosamine + H2O <=> UMP + Lipid X (R04549, EC 3.6.1.54). Catalysed by UDP-2,3-diacylglucosamine hydrolase: lpxH (CJD39_08535).
5) UDP-2,3-bis(3-hydroxytetradecanoyl)glucosamine + Lipid X => Lipid A disaccharide. UDP-2,3-bis(3-hydroxytetradecanoyl)glucosamine + Lipid X <=> UDP + Lipid A disaccharide (R04606, EC 2.4.1.182). Catalysed by lipid-A-disaccharide synthase: CJD39_07040.
6) Lipid A disaccharide => 2,3,2'3'-Tetrakis(3-hydroxytetradecanoyl)-D-glucosaminyl-1,6-beta-D-glucosamine 1,4'-bisphosphate. ATP + Lipid A disaccharide <=> ADP + 2,3,2'3'-Tetrakis(3-hydroxytetradecanoyl)-D-glucosaminyl-1,6-beta-D-glucosamine 1,4'-bisphosphate (R04657, EC 2.7.1.130). Catalysed by tetraacyldisaccharide 4'-kinase: CJD39_07415.
7) 2,3,2'3'-Tetrakis(3-hydroxytetradecanoyl)-D-glucosaminyl-1,6-beta-D-glucosamine 1,4'-bisphosphate => 3-Deoxy-D-manno-octulosonyl-lipid IV(A). 2,3,2'3'-Tetrakis(3-hydroxytetradecanoyl)-D-glucosaminyl-1,6-beta-D-glucosamine 1,4'-bisphosphate + CMP-3-deoxy-D-manno-octulosonate <=> 3-Deoxy-D-manno-octulosonyl-lipid IV(A) + CMP (R04658, EC 2.4.99.12). Catalysed by 3-deoxy-D-manno-octulosonic-acid transferase: CJD39_00940.
8) 3-Deoxy-D-manno-octulosonyl-lipid IV(A) => KDO2-lipid IVA. 3-Deoxy-D-manno-octulosonyl-lipid IV(A) + CMP-3-deoxy-D-manno-octulosonate <=> KDO2-lipid IVA + CMP (R05074, EC 2.4.99.13). Catalysed by 3-deoxy-D-manno-octulosonic-acid transferase: CJD39_00940.
9) KDO2-lipid IVA => Lauroyl-KDO2-lipid IV(A). Dodecanoyl-[acyl-carrier protein] + KDO2-lipid IVA <=> Lauroyl-KDO2-lipid IV(A) + Acyl-carrier protein (R05146, EC 2.3.1.241). Catalysed by Kdo2-lipid IVA lauroyltransferase/acyltransferase: CJD39_05440.
10) Lauroyl-KDO2-lipid IV(A) => KDO2-lipid A. Tetradecanoyl-[acp] + Lauroyl-KDO2-lipid IV(A) <=> KDO2-lipid A + Acyl-carrier protein (R05075, EC 2.3.1.243). Catalysed by lauroyl-Kdo2-lipid IVA myristoyltransferase: msbB (CJD39_01055).

[Further reactions]
- 1-Dephospho-KDO2-lipid A => 1-PEtN-KDO2-lipid A. Phosphatidylethanolamine + 1-Dephospho-KDO2-lipid A <=> Diacylglycerol + 1-PEtN-KDO2-lipid A (R12202, EC 2.7.8.43). Catalysed by lipid A ethanolaminephosphotransferase: CJD39_10020.
- 3-Deoxy-D-manno-octulosonyl-lipid IV(A) => 4-O-Phospho-alpha-Kdo-(2->6)-lipid IVA. 3-Deoxy-D-manno-octulosonyl-lipid IV(A) + ATP <=> 4-O-Phospho-alpha-Kdo-(2->6)-lipid IVA + ADP (R09767, EC 2.7.1.166). Catalysed by 3-deoxy-D-manno-octulosonic acid kinase: CJD39_05465.
- (9Z)-Hexadec-9-enoyl-KDO2-lipid IV(A) => Palmitoleoyl-myristoyl-KDO2-lipid A. Tetradecanoyl-[acp] + (9Z)-Hexadec-9-enoyl-KDO2-lipid IV(A) <=> Palmitoleoyl-myristoyl-KDO2-lipid A + Acyl-carrier protein (R12197, EC 2.3.1.243). Catalysed by lauroyl-Kdo2-lipid IVA myristoyltransferase: msbB.
- KDO2-lipid A => KDO2-lipid A 1-(2-aminoethyl diphosphate). Phosphatidylethanolamine + KDO2-lipid A <=> Diacylglycerol + KDO2-lipid A 1-(2-aminoethyl diphosphate) (R11555, EC 2.7.8.43). Catalysed by lipid A ethanolaminephosphotransferase: CJD39_10020.
- KDO2-lipid A 1-(2-aminoethyl diphosphate) => KDO2-lipid A 1,4'-bis(2-aminoethyl diphosphate). Phosphatidylethanolamine + KDO2-lipid A 1-(2-aminoethyl diphosphate) <=> Diacylglycerol + KDO2-lipid A 1,4'-bis(2-aminoethyl diphosphate) (R11557, EC 2.7.8.43). Catalysed by lipid A ethanolaminephosphotransferase: CJD39_10020.
- Octadecanoyl-[acyl-carrier protein] + H. pylori KDO2-lipid IVA <=> Stearoyl-KDO2-lipid IVA + Acyl-carrier protein (R12193, EC 2.3.1.-). Catalysed by Kdo2-lipid IVA lauroyltransferase/acyltransferase: CJD39_05440.
- 3-Deoxy-D-manno-octulosonyl-lipid IV(A) + CMP-3-deoxy-D-manno-octulosonate <=> Di[3-deoxy-D-manno-octulosonyl]-lipid IV(A) + CMP (R06285, EC 2.4.99.13). Catalysed by 3-deoxy-D-manno-octulosonic-acid transferase: CJD39_00940.

[Other genes on the map]
- CJD39_08685: lipopolysaccharide heptosyltransferase 1 [K02841; EC 2.4.99.23]
- waaF (CJD39_08680): lipopolysaccharide heptosyltransferase II [K02843; EC 2.4.99.24]
- CJD39_11295: hypothetical protein [K02847; EC 2.4.99.26]

[Modules complete in this genome]
- KDO2-lipid A biosynthesis, Raetz pathway, LpxL-LpxM type (M00060)
